MapMan bin: Vesicle trafficking > post-Golgi trafficking > vesicle tethering > TRAPP-III-complex-specific components > component TRAPPC12
Species: Brassica oleracea
Database: MapMan bin assignment (PLAZA 5.0)
Identifier: 22.3.4.7.3
Parent bin: Vesicle trafficking > post-Golgi trafficking > vesicle tethering > TRAPP-III-complex-specific components

Genes assigned to this bin (1):
- BolC3t20094H
